7,8-dihydroneopterin triphosphate biosynthesis in Cryobacterium gelidum

Class: Cofactor biosynthesis. Proteins placed by automatic annotation (unreviewed entries).

Sub-pathway: 7,8-dihydroneopterin triphosphate from GTP
Step 1 of 1: GTP cyclohydrolase I (EC 3.5.4.16). Genes: folE (E3T50_15850, A0A4R9ANP6)
  GTP + H2O = 7,8-dihydroneopterin 3'-triphosphate + formate + H(+) [RHEA:17473]
